perindopril pharmacodynamics pathway
Sus scrofa, Rat Genome Database Pathway Ontology annotations

The pathway of perindopril-target interaction and of the biochemical or physiological responses to drug. The drug is an ACE inhibitor used for the treatment of hypertension and also for other cardiovascular and kidney diseases. Genetic variations can cause differences in the response of the organism to the drug.

Identifier: PW:0001718
Parent terms: is a ACE inhibitor pharmacodynamics pathway; is a perindopril drug pathway
Evidence codes: ISO sequence orthology

Genes annotated directly: ISO from SMPDB (4):
- ACE (angiotensin I converting enzyme)
- AGT (angiotensinogen)
- REN (renin)
- AGTR1 (angiotensin II receptor type 1)
